Tyrosine metabolism - Chromobacterium vaccinii
KEGG pathway cvc00350
Organism: Chromobacterium vaccinii (Prokaryotes > Bacteria > Betaproteobacteria > Chromobacterium)
The steps and any description are KEGG's general ones. This genome's genes are matched to them by orthology.
Only part of this genome's gene assignments is listed here.
Class: Metabolism > Amino acid metabolism

## Tyrosine degradation, tyrosine => homogentisate (module M00044, complete in this genome)
(1) L-Tyrosine <=> 3-(4-Hydroxyphenyl)pyruvate. L-Tyrosine + 2-Oxoglutarate <=> 3-(4-Hydroxyphenyl)pyruvate + L-Glutamate (R00734, EC 2.6.1.57, 2.6.1.9). Catalysed by histidinol-phosphate aminotransferase: BKX93_12285, BKX93_15235; aromatic-amino-acid transaminase: BKX93_02470, BKX93_13780.
(2) 3-(4-Hydroxyphenyl)pyruvate => Homogentisate. 3-(4-Hydroxyphenyl)pyruvate + Oxygen <=> Homogentisate + CO2 (R02521, EC 1.13.11.27). Catalysed by 4-hydroxyphenylpyruvate dioxygenase: BKX93_17890.
(3) Homogentisate => 4-Maleylacetoacetate. Homogentisate + Oxygen <=> 4-Maleylacetoacetate (R02519, EC 1.13.11.5). Catalysed by homogentisate 1,2-dioxygenase: BKX93_17895.
(4) 4-Maleylacetoacetate <=> 4-Fumarylacetoacetate (R03181, EC 5.2.1.2). Catalysed by maleylacetoacetate isomerase: BKX93_17905.
(5) 4-Fumarylacetoacetate => Acetoacetate + Fumarate. Acetoacetate + Fumarate <=> 4-Fumarylacetoacetate + H2O (R01364, EC 3.7.1.2). Catalysed by fumarylacetoacetate (FAA) hydrolase: BKX93_17900.

## Further reactions
  5-Carboxymethyl-2-hydroxymuconate <=> 5-Carboxy-2-oxohept-3-enedioate (R04379, EC 5.3.3.10). Catalysed by 5-carboxymethyl-2-hydroxymuconate isomerase: BKX93_11090.
  L-Tyrosine => 3,4-Dihydroxy-L-phenylalanine. L-Tyrosine + Oxygen <=> 3,4-Dihydroxy-L-phenylalanine + H2O (R00731, EC 1.14.18.1). Catalysed by tyrosinase: BKX93_07055, BKX93_21325.
  5,6-Dihydroxyindole => Indole-5,6-quinone. 2 5,6-Dihydroxyindole + Oxygen <=> 2 Indole-5,6-quinone + 2 H2O (R04884, EC 1.14.18.1). Catalysed by tyrosinase: BKX93_07055, BKX93_21325.
  L-Tyrosine => Dopaquinone. 3,4-Dihydroxy-L-phenylalanine + L-Tyrosine + Oxygen <=> Dopaquinone + 3,4-Dihydroxy-L-phenylalanine + H2O (R02078, EC 1.14.18.1). Catalysed by tyrosinase: BKX93_07055, BKX93_21325.
  Succinate semialdehyde => Succinate. Succinate semialdehyde + NAD+ + H2O <=> Succinate + NADH + H+ (R00713, EC 1.2.1.16). Catalysed by succinate-semialdehyde dehydrogenase / glutarate-semialdehyde dehydrogenase: gabD (BKX93_10395).
  Succinate semialdehyde => Succinate. Succinate semialdehyde + NADP+ + H2O <=> Succinate + NADPH + H+ (R00714, EC 1.2.1.16, 1.2.1.79). Catalysed by succinate-semialdehyde dehydrogenase / glutarate-semialdehyde dehydrogenase: gabD.
  3,4-Dihydroxyphenylethyleneglycol <=> 3,4-Dihydroxymandelaldehyde. 3,4-Dihydroxyphenylethyleneglycol + NAD+ <=> 3,4-Dihydroxymandelaldehyde + NADH + H+ (R04880, EC 1.1.1.1). Catalysed by S-(hydroxymethyl)glutathione dehydrogenase / alcohol dehydrogenase: BKX93_11670; acetaldehyde dehydrogenase / alcohol dehydrogenase: BKX93_18790; alcohol dehydrogenase: BKX93_04180.

## Modules complete in this genome
  Tyrosine degradation, tyrosine => homogentisate (M00044)
